Protein biosynthesis > ribosome biogenesis > small ribosomal subunit (SSU) > SSU proteome > component RPS18
Musa acuminata, MapMan bin assignment (PLAZA 5.0)

Identifier: 17.1.3.1.20
Parent bin: Protein biosynthesis > ribosome biogenesis > small ribosomal subunit (SSU) > SSU proteome

Genes assigned to this bin (4):
Ma04_g27950, Ma07_g01530, Ma08_g02990, Ma09_g26220
